Target: Slc30a3
Organism: Rattus norvegicus (translated from human by orthology)
Evidence: text mining, prediction, high-throughput screens or automatic expansion of pathway diagrams; not curated as such by hand
Identifier: A0A8I6AD52

Text-mined or predicted regulation:
1. Transcription factors without a cited paper, each regulates transcription of Slc30a3: A0A8I5ZMQ8, E2f4, Tfap2c, Tp53 [PAZAR, DoRothEA confidence D]; A0A8I6AEB9 [ReMap, DoRothEA confidence D]; Egr1 [HOCOMOCO, PAZAR, DoRothEA confidence C]